Organism: Amborella trichopoda
Source: MapMan bin assignment (PLAZA 5.0)

Genes assigned to this bin (2):
- ATR0057G127
- ATR0757G180

MapMan bin: Enzyme classification > EC_4 lyases > EC_4.4 carbon-sulfur lyase
Identifier: 50.4.4
Parent bin: Enzyme classification > EC_4 lyases
